One subsystem of Path2Models BMID000000142031, a genome-scale metabolic model of Mycobacterium canettii (strain CIPT 140010059): 40 reactions and 55 genes.
The model assigns no subsystems; reactions are grouped by the KEGG pathway of their KEGG reaction, so a group may be only a fragment of its pathway. Arrows are two-way because the pipeline did not curate directions.

reaction | equation | compartment | EC | gene rule | PMID
D-fructose-1,6-bisphosphate D-glyceraldehyde-3-phosphate-lyase (glycerone-phosphate-forming) | D-fructofuranose 1,6-bisphosphate(4-) ⇌ D-glyceraldehyde 3-phosphate + glycerone phosphate | intracellular | 4.1.2.13 | fbaA | -
D-glyceraldehyde-3-phosphate:NAD+ oxidoreductase (phosphorylating) | H(+) + NADH(2-) + 3-phosphonato-D-glyceroyl phosphate(4-) ⇌ D-glyceraldehyde 3-phosphate + NAD(+) + phosphate | intracellular | 1.2.1.12, 1.2.1.13, 1.2.1.59 | gap | -
D-glyceraldehyde-3-phosphate aldose-ketose-isomerase | glycerone phosphate ⇌ D-glyceraldehyde 3-phosphate | intracellular | 5.3.1.1 | tpiA | -
D-glyceraldehyde-3-phosphate:NADP+ oxidoreductase (phosphorylating) | H(+) + 3-phosphonato-D-glyceroyl phosphate(4-) + NADPH ⇌ NADP(+) + D-glyceraldehyde 3-phosphate + phosphate | intracellular | 1.2.1.13, 1.2.1.59 | gap | -
Ethanol:NADP+ oxidoreductase | H(+) + NADPH + acetaldehyde ⇌ ethanol + NADP(+) | intracellular | 1.1.1.1, 1.1.1.184, 1.1.1.191, 1.1.1.2, 1.1.1.21, 1.1.1.215, 1.1.1.263, 1.1.1.265, 1.1.1.283, 1.1.1.71, 1.1.1.72, 1.1.1.79, 1.1.1.91 | MCAN_RS03990 or MCAN_RS09800 or MCAN_RS16370 | -
ethanol:NAD+ oxidoreductase | H(+) + NADH(2-) + acetaldehyde ⇌ ethanol + NAD(+) | intracellular | 1.1.1.1, 1.1.1.6, 1.1.1.71, 1.1.1.78 | MCAN_RS03990 or MCAN_RS09800 or MCAN_RS16370 or MetaCyc_GJCJ_1892_MONOMER | -
ethanol:cytochrome c oxidoreductase | 2 H(+) + 2 ferrocytochrome c + acetaldehyde ⇌ 2 ferricytochrome c + ethanol | intracellular | 1.1.2.8 | MCAN_RS03990 or MCAN_RS09800 or MCAN_RS16370 | -
ethanol:cytochrome c oxidoreductase | 2 H(+) + 2 a reduced cytochrome cL + acetaldehyde ⇌ ethanol + 2 Cytochrome cL | intracellular | 1.1.2.7 | MCAN_RS03990 or MCAN_RS09800 or MCAN_RS16370 | -
enzyme N6-(dihydrolipoyl)lysine:NAD+ oxidoreductase | H(+) + NADH(2-) + Enzyme N6-(lipoyl)lysine ⇌ dihydrolipoylprotein + NAD(+) | intracellular | 1.8.1.4 | lpdA or MCAN_RS04160 or MCAN_RS17485 or sucB or MCAN_RS13075 or MCAN_RS13080 or MCAN_RS04415 or aceE or MCAN_RS13310 or bkdB or pdhA | -
acetyl-CoA:enzyme N6-(dihydrolipoyl)lysine S-acetyltransferase | dihydrolipoylprotein + acetyl-CoA(4-) ⇌ CoA + [Dihydrolipoyllysine-residue acetyltransferase] S-acetyldihydrolipoyllysine | intracellular | 2.3.1.12 | MCAN_RS13310 or lpdA or MCAN_RS04160 or MCAN_RS04415 or aceE or bkdB or pdhA or MCAN_RS17485 | -
R03270 | H(+) + [Dihydrolipoyllysine-residue acetyltransferase] S-acetyldihydrolipoyllysine + Thiamine diphosphate ⇌ 2-Hydroxyethyl-ThPP + Enzyme N6-(lipoyl)lysine | intracellular | 1.2.4.1 | MCAN_RS04415 or aceE or bkdB or pdhA or lpdA or MCAN_RS04160 or MCAN_RS13310 or MCAN_RS17485 | -
pyruvate:thiamin diphosphate acetaldehydetransferase (decarboxylating) | H(+) + H(+) + pyruvate + Thiamine diphosphate ⇌ CO(2) + 2-Hydroxyethyl-ThPP | intracellular | 1.2.4.1, 2.2.1.6, 4.1.1.1 | MCAN_RS04415 or aceE or bkdB or pdhA or MCAN_RS09590 or ilvN or MCAN_RS15920 or MCAN_RS18315 or MCAN_RS18500 or lpdA or MCAN_RS04160 or MCAN_RS13310 or MCAN_RS17485 or MetaCyc_GJCJ_2253_MONOMER or MetaCyc_GJCJ_2281_MONOMER or MetaCyc_GJCJ_2558_MONOMER | -
GTP:oxaloacetate carboxy-lyase (adding GTP;phosphoenolpyruvate-forming) | H(+) + oxaloacetate + GTP ⇌ CO(2) + GDP(2-) + phosphoenolpyruvate | intracellular | 4.1.1.32 | MCAN_RS01150 | -
ITP:oxaloacetate carboxy-lyase (adding ITP; phosphoenolpyruvate-forming) | H(+) + CO(2) + phosphoenolpyruvate + IDP ⇌ ITP(3-) + oxaloacetate | intracellular | 4.1.1.32, 4.1.1.49 | MCAN_RS01150 | -
ATP:oxaloacetate carboxy-lyase (transphosphorylating;phosphoenolpyruvate-forming) | CO(2) + ADP + phosphoenolpyruvate ⇌ ATP + oxaloacetate | intracellular | 4.1.1.49 | MCAN_RS01150 | -
pyruvate:ferredoxin 2-oxidoreductase (CoA-acetylating) | H(+) + CO(2) + reduced ferredoxin + acetyl-CoA(4-) ⇌ CoA + oxidized ferredoxin + pyruvate | intracellular | 1.2.7.-, 1.2.7.1 | lpdA or MCAN_RS04160 or MCAN_RS04415 or aceE or MCAN_RS13310 or bkdB or pdhA or MCAN_RS17485 | -
ATP:pyruvate 2-O-phosphotransferase | pyruvate + ATP ⇌ H(+) + ADP + phosphoenolpyruvate | intracellular | 2.7.1.40 | pyk or ndk or MetaCyc_GJCJ_1638_MONOMER | -
2-phospho-D-glycerate hydro-lyase (phosphoenolpyruvate-forming) | H2O + phosphoenolpyruvate ⇌ 2-phospho-D-glycerate | intracellular | 4.2.1.11 | eno or MetaCyc_GJCJ_1040_MONOMER | -
2-Phospho-D-glycerate 2,3-phosphomutase | 3-phospho-D-glycerate ⇌ 2-phospho-D-glycerate | intracellular | 5.4.2.1, 5.4.2.4 | MCAN_RS02535 or MCAN_RS11790 or gpgP or MCAN_RS17010 or MCAN_RS20280 or MetaCyc_GJCJ_493_MONOMER or MetaCyc_GJCJ_2472_MONOMER or MetaCyc_GJCJ_3264_MONOMER or MetaCyc_GJCJ_3894_MONOMER | -
(S)-Lactate:NAD+ oxidoreductase | H(+) + NADH(2-) + pyruvate ⇌ (S)-lactate + NAD(+) | intracellular | 1.1.1.27 | mftD or lldD | -
Acetaldehyde:NAD+ oxidoreductase | H2O + acetaldehyde + NAD(+) ⇌ 2 H(+) + NADH(2-) + acetate | intracellular | 1.17.1.4, 1.2.1.18, 1.2.1.19, 1.2.1.21, 1.2.1.22, 1.2.1.24, 1.2.1.28, 1.2.1.3, 1.2.1.31, 1.2.1.32, 1.2.1.36, 1.2.1.39, 1.2.1.41, 1.2.1.46, 1.2.1.47, 1.2.1.48, 1.2.1.5, 1.2.1.69, 1.2.1.8, 1.5.1.12 | MetaCyc_GJCJ_3578_MONOMER | -
Acetate:CoA ligase (AMP-forming) | diphosphate(3-) + AMP + acetyl-CoA(4-) ⇌ CoA + acetate + ATP | intracellular | 6.2.1.1 | acs or MetaCyc_GJCJ_3719_MONOMER | -
Acetate:CoA ligase (ADP-forming) | CoA + acetate + ATP ⇌ acetyl-CoA(4-) + ADP + phosphate | intracellular | 6.2.1.13 | acs | -
Acetaldehyde:NADP+ oxidoreductase | H2O + NADP(+) + acetaldehyde ⇌ 2 H(+) + acetate + NADPH | intracellular | 1.2.1.3, 1.2.1.4, 1.2.1.5 | MetaCyc_GJCJ_3578_MONOMER | -
ATP:D-fructose-6-phosphate 1-phosphotransferase | H(+) + D-fructofuranose 1,6-bisphosphate(4-) + ADP ⇌ ATP + beta-D-fructofuranose 6-phosphate(2-) | intracellular | 2.7.1.11 | MCAN_RS10720 or MCAN_RS15955 or glpX or MetaCyc_GJCJ_2067_MONOMER | -
D-Fructose-1,6-bisphosphate 1-phosphohydrolase | H2O + D-fructofuranose 1,6-bisphosphate(4-) ⇌ beta-D-fructofuranose 6-phosphate(2-) + phosphate | intracellular | 3.1.3.11 | glpX or MCAN_RS10720 or MCAN_RS15955 | -
alpha-D-Glucose 6-phosphate ketol-isomerase | beta-D-fructofuranose 6-phosphate(2-) ⇌ alpha-D-glucose 6-phosphate(2-) | intracellular | 5.3.1.9 | pgi | -
alpha-D-Glucose 1-phosphate 1,6-phosphomutase | alpha-D-glucose 6-phosphate(2-) ⇌ alpha-D-glucose 1-phosphate(2-) | intracellular | 5.4.2.10, 5.4.2.2, 5.4.2.5, 5.4.2.6, 5.4.2.8 | pgm | -
alpha-D-Glucose 6-phosphate ketol-isomerase | alpha-D-glucose 6-phosphate(2-) ⇌ beta-D-glucose 6-phosphate(2-) | intracellular | 5.1.3.15, 5.3.1.9 | pgi | -
D-glucose-6-phosphate aldose-ketose-isomerase | beta-D-fructofuranose 6-phosphate(2-) ⇌ beta-D-glucose 6-phosphate(2-) | intracellular | 5.3.1.9 | pgi | -
ATP:beta-D-glucose 6-phosphotransferase | H(+) + beta-D-glucose 6-phosphate(2-) + ADP ⇌ beta-D-glucose + ATP | intracellular | 2.7.1.1, 2.7.1.2 | MCAN_RS03375 or ppgK | -
Polyphosphate:D-glucose 6-phosphotransferase | beta-D-glucose + an oligophosphate ⇌ an oligophosphate + beta-D-glucose 6-phosphate(2-) | intracellular | 2.7.1.63 | ppgK or MCAN_RS03375 | -
Polyphosphate:D-glucose 6-phosphotransferase | an oligophosphate + alpha-D-glucose ⇌ an oligophosphate + alpha-D-glucose 6-phosphate(2-) | intracellular | 2.7.1.63 | ppgK or MCAN_RS03375 | -
ATP:alpha-D-glucose 6-phosphotransferase | H(+) + alpha-D-glucose 6-phosphate(2-) + ADP ⇌ ATP + alpha-D-glucose | intracellular | 2.7.1.1, 2.7.1.2 | MCAN_RS03375 or ppgK | -
alpha-D-Glucose 6-phosphate phosphohydrolase | H2O + alpha-D-glucose 6-phosphate(2-) ⇌ phosphate + alpha-D-glucose | intracellular | 3.1.3.9 | MCAN_RS03375 or ppgK | -
ADP:D-glucose 6-phosphotransferase | H(+) + AMP + alpha-D-glucose 6-phosphate(2-) ⇌ ADP + alpha-D-glucose | intracellular | 2.7.1.147 | MCAN_RS03375 or ppgK | -
D-glucose 1-epimerase | beta-D-glucose ⇌ alpha-D-glucose | intracellular | 5.1.3.3 | - | -
ADP:D-glucose 6-phosphotransferase | H(+) + AMP + beta-D-glucose 6-phosphate(2-) ⇌ beta-D-glucose + ADP | intracellular | 2.7.1.147 | MCAN_RS03375 or ppgK | -
ADP:D-fructose-6-phosphate 1-phosphotransferase | H(+) + AMP + D-fructofuranose 1,6-bisphosphate(4-) ⇌ ADP + beta-D-fructofuranose 6-phosphate(2-) | intracellular | 2.7.1.146 | glpX or MCAN_RS10720 or MCAN_RS15955 | -
ATP:3-phospho-D-glycerate 1-phosphotransferase | 3-phosphonato-D-glyceroyl phosphate(4-) + ADP ⇌ 3-phospho-D-glycerate + ATP | intracellular | 2.7.2.3 | MCAN_RS07640 | -

Subsystem: Glycolysis / Gluconeogenesis